# Caprolactam degradation - Paracoccus ferrooxidans
KEGG pathway pfeo00930
Organism: Paracoccus ferrooxidans (Prokaryotes > Bacteria > Alphaproteobacteria > Paracoccus)
Derived from the reference map by orthology, which does not show that the pathway is active here.
Class: Metabolism > Xenobiotics biodegradation and metabolism

Reactions:
  5-Carboxy-2-pentenoyl-CoA => (3S)-3-Hydroxyadipyl-CoA. 5-Carboxy-2-pentenoyl-CoA + H2O <=> (3S)-3-Hydroxyadipyl-CoA (R06942, EC 4.2.1.17). Catalysed by 3-hydroxyacyl-CoA dehydrogenase / enoyl-CoA hydratase / 3-hydroxybutyryl-CoA epimerase: E3U26_17810.
  (3S)-3-Hydroxyadipyl-CoA => 3-Oxoadipyl-CoA. (3S)-3-Hydroxyadipyl-CoA + NAD+ <=> 3-Oxoadipyl-CoA + NADH + H+ (R06941, EC 1.1.1.35). Catalysed by 3-hydroxyacyl-CoA dehydrogenase / enoyl-CoA hydratase / 3-hydroxybutyryl-CoA epimerase: E3U26_17810.
  Cyclohexane => Cyclohexanol. Cyclohexane + Oxygen + NADH + H+ <=> Cyclohexanol + NAD+ + H2O (R06945, EC 1.14.15.3). Catalysed by alkane 1-monooxygenase: E3U26_04615.
  Cyclohexanol <=> Cyclohexanone. Cyclohexanone + NADH + H+ <=> Cyclohexanol + NAD+ (R02229, EC 1.1.1.163). Catalysed by cyclopentanol dehydrogenase: E3U26_23390.
